Siroheme biosynthesis in Jiangella alkaliphila

Class: Porphyrin-containing compound metabolism. Proteins placed by automatic annotation (unreviewed entries).

Sub-pathway: sirohydrochlorin from precorrin-2
Step 1 of 1: precorrin-2 dehydrogenase (EC 1.3.1.76). Genes: SAMN04488563_4659 (A0A1H2KZQ3)
  precorrin-2 + NAD(+) = sirohydrochlorin + NADH + 2 H(+) [RHEA:15613]
